Treponema pallidum subsp. pallidum PT_SIF1252

Carbohydrate-active enzymes of this genome, by CAZy family (locus or protein name [GenBank protein]).
Taxonomy ID: 161
Lineage: cellular organisms; Bacteria; Pseudomonadati; Spirochaetota; Spirochaetia; Treponematales; Treponemataceae; Treponema; Treponema pallidum
Glycoside Hydrolases (GH) in 5 proteins; GlycosylTransferases (GT) in 5 proteins; Carbohydrate-Binding Modules (CBM) in 7 proteins

GH23 (1): A8P41_00215 [AOF73301.1]
GH23+CBM50+CBM50 (1): A8P41_03095 [AOF74187.1]
GH57 (2): A8P41_00770 [AOF73392.1]; A8P41_01770 [AOF74154.1]
GH63 (1): A8P41_04605 [AOF74020.1]
GT26 (1): A8P41_01420 [AOF73499.1]
GT28 (1): A8P41_02575 [AOF73684.1]
GT51 (1): A8P41_03515 [AOF73832.1]
GT119 (2): A8P41_02455 [AOF73666.1]; A8P41_01910 [AOF73574.1]
CBM50 (4): A8P41_03520 [AOF74199.1]; A8P41_01320 [AOF73484.1]; A8P41_00210 [AOF73300.1]; A8P41_00810 [AOF73400.1]
CBM50+CBM50 (2): A8P41_02180 [AOF73621.1]; A8P41_04280 [AOF73965.1]